Purine catabolism in Helicobacter pylori 26695
Subsystem of AGORA2 Helicobacter pylori 26695, a genome-scale metabolic model of Helicobacter pylori 26695, version 2.01. It holds 6 reactions and 2 genes.
Reactions are grouped by the subsystem they have in other AGORA2 strains.

- 2-deoxyadenosine + phosphate <-> 2-Deoxy-D-ribose 1-phosphate + Adenine in the cytoplasm. Purine-Nucleoside Phosphorylase (Deoxyadenosine) (EC 2.4.2.1), encoded by 85962.8.peg.1233. Rhea 27745; KEGG R02557; MetaNetX MNXR103344.
- Deoxyguanosine + phosphate <-> 2-Deoxy-D-ribose 1-phosphate + Guanine in the cytoplasm. Purine-Nucleoside Phosphorylase (Deoxyguanosine) (EC 2.4.2.1, 2.4.2.4), encoded by 85962.8.peg.1233. Rhea 27741; KEGG R01969; MetaNetX MNXR103346.
- Deoxyinosine + phosphate <-> 2-Deoxy-D-ribose 1-phosphate + Hypoxanthine in the cytoplasm. Purine-Nucleoside Phosphorylase (Deoxyinosine) (EC 2.4.2.1, 2.4.2.4), encoded by 85962.8.peg.1233. Rhea 27753; KEGG R02748; MetaNetX MNXR103348.
- Inosine + phosphate <-> Hypoxanthine + alpha-D-Ribose 1-phosphate in the cytoplasm. Purine-Nucleoside Phosphorylase (Inosine) (EC 2.4.2.1, 2.4.2.15), encoded by 85962.8.peg.1233. Rhea 27649; KEGG R01863; MetaNetX MNXR103347.
- Guanosine + phosphate <-> Guanine + alpha-D-Ribose 1-phosphate in the cytoplasm. Purine-Nucleoside Phosphorylase (Guanosine) (EC 2.4.2.1, 2.4.2.15), encoded by 85962.8.peg.1233. Rhea 13236; KEGG R02147; MetaNetX MNXR103345.
- Diphosphate + Xanthosine 5-phosphate <-> 5-Phospho-alpha-D-ribose 1-diphosphate + Xanthine in the cytoplasm. Xanthine phosphoribosyltransferase, reversible (EC 2.4.2.22, 2.4.2.8), encoded by 85962.8.peg.767. MetaNetX MNXR70076.

Genes: 85962.8.peg.1233, 85962.8.peg.767